Tyrosine metabolism - Hymenobacter sp. PAMC 26628
KEGG pathway hyz00350
Organism: Hymenobacter sp. PAMC 26628 (Prokaryotes > Bacteria > Bacteroidota > Hymenobacter)
The steps and any description are KEGG's general ones. This genome's genes are matched to them by orthology.
Class: Metabolism > Amino acid metabolism

Tyrosine degradation, tyrosine => homogentisate (module M00044, partly present):
1) L-Tyrosine <=> 3-(4-Hydroxyphenyl)pyruvate. L-Tyrosine + 2-Oxoglutarate <=> 3-(4-Hydroxyphenyl)pyruvate + L-Glutamate (R00734, EC 2.6.1.1, 2.6.1.9). Catalysed by aspartate aminotransferase: AXW84_03490, AXW84_05550, AXW84_08790; histidinol-phosphate aminotransferase: AXW84_09065.
2) 3-(4-Hydroxyphenyl)pyruvate => Homogentisate. 3-(4-Hydroxyphenyl)pyruvate + Oxygen <=> Homogentisate + CO2 (R02521, EC 1.13.11.27). Catalysed by 4-hydroxyphenylpyruvate dioxygenase: AXW84_08395.
3) Homogentisate => 4-Maleylacetoacetate. Homogentisate + Oxygen <=> 4-Maleylacetoacetate (R02519, EC 1.13.11.5). Catalysed by homogentisate 1,2-dioxygenase: AXW84_08390.
4) 4-Maleylacetoacetate => 4-Fumarylacetoacetate. Reaction R03181. No gene is listed for this step.
5) 4-Fumarylacetoacetate => Acetoacetate + Fumarate. Acetoacetate + Fumarate <=> 4-Fumarylacetoacetate + H2O (R01364, EC 3.7.1.2). Catalysed by fumarylacetoacetase: AXW84_10970.

Further reactions:
* Tyramine => 4-Hydroxyphenylacetaldehyde. Tyramine + H2O + Oxygen <=> 4-Hydroxyphenylacetaldehyde + Ammonia + Hydrogen peroxide (R02382, EC 1.4.3.4). Catalysed by monoamine oxidase: AXW84_08415.
* Succinate semialdehyde => Succinate. Succinate semialdehyde + NAD+ + H2O <=> Succinate + NADH + H+ (R00713, EC 1.2.1.16). Catalysed by succinate-semialdehyde dehydrogenase / glutarate-semialdehyde dehydrogenase: AXW84_10060, AXW84_11510.
* Succinate semialdehyde => Succinate. Succinate semialdehyde + NADP+ + H2O <=> Succinate + NADPH + H+ (R00714, EC 1.2.1.16, 1.2.1.79). Catalysed by succinate-semialdehyde dehydrogenase / glutarate-semialdehyde dehydrogenase: AXW84_10060, AXW84_11510.
* Dopamine => 3,4-Dihydroxyphenylacetaldehyde. Dopamine + H2O + Oxygen <=> 3,4-Dihydroxyphenylacetaldehyde + Ammonia + Hydrogen peroxide (R04300, EC 1.4.3.4). Catalysed by monoamine oxidase: AXW84_08415.
* 3-Methoxytyramine => 3-Methoxy-4-hydroxyphenylacetaldehyde. 3-Methoxytyramine + H2O + Oxygen <=> 3-Methoxy-4-hydroxyphenylacetaldehyde + Hydrogen peroxide + Ammonia (R04890, EC 1.4.3.4). Catalysed by monoamine oxidase: AXW84_08415.
* L-Noradrenaline => 3,4-Dihydroxymandelaldehyde. L-Noradrenaline + H2O + Oxygen <=> 3,4-Dihydroxymandelaldehyde + Ammonia + Hydrogen peroxide (R02532, EC 1.4.3.4). Catalysed by monoamine oxidase: AXW84_08415.
* L-Normetanephrine => 3-Methoxy-4-hydroxyphenylglycolaldehyde. L-Normetanephrine + H2O + Oxygen <=> 3-Methoxy-4-hydroxyphenylglycolaldehyde + Ammonia + Hydrogen peroxide (R04893, EC 1.4.3.4). Catalysed by monoamine oxidase: AXW84_08415.
* L-Adrenaline => 3,4-Dihydroxymandelaldehyde. L-Adrenaline + H2O + Oxygen <=> 3,4-Dihydroxymandelaldehyde + Methylamine + Hydrogen peroxide (R02919, EC 1.4.3.4). Catalysed by monoamine oxidase: AXW84_08415.
* L-Metanephrine => 3-Methoxy-4-hydroxyphenylglycolaldehyde. L-Metanephrine + H2O + Oxygen <=> 3-Methoxy-4-hydroxyphenylglycolaldehyde + Hydrogen peroxide + Methylamine (R04894, EC 1.4.3.4). Catalysed by monoamine oxidase: AXW84_08415.

Compounds on the reference map, across all species:
Pyruvate; Succinate; L-Tyrosine; Fumarate; Phenol; Acetoacetate; Succinate semialdehyde; 3,4-Dihydroxy-L-phenylalanine; Tyramine; Hydroquinone; Homogentisate; L-Noradrenaline; 2,5-Dihydroxybenzoate; 4-Hydroxyphenylacetate; L-Adrenaline; 4-Coumarate; Dopaquinone; 4-Maleylacetoacetate; 3,5-Diiodo-L-tyrosine; 4-Fumarylacetoacetate; 3,4-Dihydroxyphenylacetate; 3-(4-Hydroxyphenyl)pyruvate; Maleic acid; L-Dopachrome; Thyroxine; Rosmarinate; Maleylpyruvate; N-Methyltyramine; Triiodothyronine; 3-Fumarylpyruvate; 3-Iodo-L-tyrosine; 2-Oxohept-3-enedioate; 4-Chlorophenylacetate; Dopamine; 4-Hydroxyphenylacetaldehyde; (R)-3-(4-Hydroxyphenyl)lactate; 3,4-Dihydroxyphenylacetaldehyde; 3-(3,4-Dihydroxyphenyl)pyruvate; 5-Carboxy-2-oxohept-3-enedioate; 5,6-Dihydroxyindole-2-carboxylate; 5-Carboxymethyl-2-hydroxymuconate; 3-Amino-3-(4-hydroxyphenyl)propanoate; 2-Hydroxy-5-carboxymethylmuconate semialdehyde; 4-(L-Alanin-3-yl)-2-hydroxy-cis,cis-muconate 6-semialdehyde; 5-(L-Alanin-3-yl)-2-hydroxy-cis,cis-muconate 6-semialdehyde; 4-Hydroxyphenylacetyl-CoA; 2-Hydroxy-3-(4-hydroxyphenyl)propenoate; 3,4-Dihydroxyphenylethyleneglycol; 3,4-Dihydroxymandelaldehyde; 5,6-Dihydroxyindole; Indole-5,6-quinone; 3,4-Dihydroxymandelate; 3-Methoxy-4-hydroxyphenylacetaldehyde; Homovanillate; 3-Methoxy-4-hydroxyphenylglycolaldehyde; 3-Methoxy-4-hydroxymandelate; Gentisate aldehyde; 3-Methoxytyramine; L-Metanephrine; L-Normetanephrine; 3-Hydroxyphenylacetate; 3-Methoxy-4-hydroxyphenylethyleneglycol; 4-Hydroxyphenylacetylglutamic acid; p-Hydroxyphenylacetylglycine; 2-Hydroxyhepta-2,4-dienedioate; 2-Carboxy-2,3-dihydro-5,6-dihydroxyindole; 4-Hydroxyphenylethanol; Salidroside; Stizolobate; Stizolobinate; Hordenine; 2,4-Dihydroxyhept-2-enedioate; 3,4-Dihydroxyphenylpropanoate; Cysteinyldopa; Phaeomelanin; Eumelanin; 5,6-Indolequinone-2-carboxylic acid; (R)-3-(3,4-Dihydroxyphenyl)lactate

Related pathways:
* Citrate cycle (TCA cycle); Phenylalanine metabolism; Phenylalanine, tyrosine and tryptophan biosynthesis; Pyruvate metabolism; Butanoate metabolism
